Tricarboxylic acid cycle in candidate division MSBL1 archaeon SCGC-AAA259E17

Class: Carbohydrate metabolism. Proteins placed by automatic annotation (unreviewed entries).

Sub-pathway: isocitrate from oxaloacetate
Step 1 of 2: citrate synthase (unknown stereospecificity) (EC 2.3.3.16); citrate (Si)-synthase (EC 2.3.3.1). Genes: AKJ64_00015 (A0A133UHD3)
  oxaloacetate + acetyl-CoA + H2O = citrate + CoA + H(+) [RHEA:16845]
